A KEGG organism pathway
Organism: Burkholderia ambifaria AMMD (Prokaryotes > Bacteria > Betaproteobacteria > Burkholderia)
Genes are placed on KEGG's reference pathway by orthology. The organism may not use every step.

Reaction sequence 1 (genes listed for only part of it)
(1) Pyruvate => (R)-2-Methylmalate. Reaction R07399. No gene is listed for this step.
(2) (R)-2-Methylmalate <=> 2-Methylmaleate. (R)-2-Methylmalate <=> 2-Methylmaleate + H2O (R03896, EC 4.2.1.35). Catalysed by 3-isopropylmalate/(R)-2-methylmalate dehydratase large subunit: Bamb_3340; 3-isopropylmalate/(R)-2-methylmalate dehydratase small subunit: Bamb_3342.
(3) 2-Methylmaleate <=> D-erythro-3-Methylmalate. 2-Methylmaleate + H2O <=> D-erythro-3-Methylmalate (R03898, EC 4.2.1.35). Catalysed by 3-isopropylmalate/(R)-2-methylmalate dehydratase large subunit: Bamb_3340; 3-isopropylmalate/(R)-2-methylmalate dehydratase small subunit: Bamb_3342.
(4) D-erythro-3-Methylmalate <=> 2-Oxobutanoate. 2-Oxobutanoate + CO2 + NADH + H+ <=> D-erythro-3-Methylmalate + NAD+ (R00994, EC 1.1.1.85). Catalysed by 3-isopropylmalate dehydrogenase: Bamb_3343.

Further reactions
Pyruvate => (S)-2-Acetolactate. (S)-2-Acetolactate + CO2 <=> 2 Pyruvate (R00226, EC 2.2.1.6). Catalysed by acetolactate synthase I/II/III large subunit: Bamb_0128, Bamb_2303, Bamb_4097, Bamb_5509; acetolactate synthase I/III small subunit: Bamb_2302.
Itaconate <=> Itaconyl-CoA. ATP + Itaconate + CoA <=> ADP + Orthophosphate + Itaconyl-CoA (R02404, EC 6.2.1.5). Catalysed by succinyl-CoA synthetase alpha subunit: Bamb_2695; succinyl-CoA synthetase beta subunit: Bamb_2696.
Itaconyl-CoA <=> Itaconate. Succinyl-CoA + Itaconate <=> Succinate + Itaconyl-CoA (R02407, EC 2.8.3.-). Catalysed by itaconate CoA-transferase: Bamb_6269.
(S)-2-Methylmalate <=> (3S)-Citramalyl-CoA. Succinyl-CoA + (S)-2-Methylmalate <=> Succinate + (3S)-Citramalyl-CoA (R03154, EC 2.8.3.22). Catalysed by itaconate CoA-transferase: Bamb_6269.

Compounds on the reference map, across all species
Pyruvate; Acetyl-CoA; L-Glutamate; 2-Oxoglutarate; Acetate; Glyoxylate; Propanoyl-CoA; 2-Oxobutanoate; cis-Aconitate; Itaconate; Itaconyl-CoA; 4-Methylene-L-glutamate; (R)-Acetoin; (3S)-Citramalyl-CoA; 4-Methylene-L-glutamine; Mesaconate; 2-Methylmaleate; trans-Aconitate; (R)-2-Methylmalate; (S)-2-Methylmalate; 2-Hydroxyglutarate; Propanoyl phosphate; L-threo-3-Methylaspartate; (S)-2-Acetolactate; L-erythro-3-Methylmalyl-CoA; 2-Methylfumaryl-CoA; L-threo-3-Methylmalate; Methyloxaloacetate; D-threo-3-Methylmalate; D-erythro-3-Methylmalate; Parapyruvate; 4-Hydroxy-4-methylglutamate; 4-Methylene-2-oxoglutarate; 4-Methyl-L-glutamate; 2-Hydroxyparaconate

Name of this pathway: C5-Branched dibasic acid metabolism - Burkholderia ambifaria AMMD
KEGG pathway bam00660
Class: Metabolism > Carbohydrate metabolism

Related pathways
Glycolysis / Gluconeogenesis; Citrate cycle (TCA cycle); Alanine, aspartate and glutamate metabolism; Valine, leucine and isoleucine biosynthesis; Pyruvate metabolism; Propanoate metabolism; Nicotinate and nicotinamide metabolism
